# Amino acid metabolism > biosynthesis > serine family > glycine > serine hydroxymethyltransferase

Organism: Cyanidioschyzon merolae
Source: MapMan bin assignment (Mercator4 X4, Ensembl Plants 39)

Genes assigned to this bin (1):
- CYME_CMI091C (serine hydroxymethyltransferase)

Identifier: 4.1.4.3.1
Parent bin: Amino acid metabolism > biosynthesis > serine family > glycine
